One subsystem of EMBL GEMs Chryseobacterium arachidis DSM 27619, a genome-scale metabolic model of Chryseobacterium arachidis DSM 27619: 4 reactions and 2 genes.
The model file names no subsystems; reactions are grouped by the subsystem or pathway that their identifiers have in BiGG, VMH, KEGG or MetaCyc, so a group may be only a fragment of its pathway.

1. Fatty acid biosynthesis (n-C20:0)
   3 H+ + Malonyl-[acyl-carrier protein] + 2 NADPH + Octadecanoyl-ACP (n-C18:0ACP) -> Acyl carrier protein + CO2 + H2O + 2 NADP+ + Eicosanoyl-ACP (n-C20:0)  (cytosol)

2. B-ketoacyl synthetase (octadecanoate), EC 2.3.1.41
   Acetyl-CoA + 23 H+ + 8 Malonyl-CoA + 16 NADPH -> 8 CO2 + 9 CoA + 7 H2O + 16 NADP+ + Octadecanoate (n-C18:0)  (cytosol)
   Genes: WP_072952831.1 and WP_072955612.1

3. B-ketoacyl synthetase (n-C18:1)
   Acetyl-CoA + 22 H+ + 8 Malonyl-CoA + 15 NADPH -> 8 CO2 + 9 CoA + 7 H2O + 15 NADP+ + Octadecenoate (n-C18:1)  (cytosol)
   Genes: WP_072952831.1 and WP_072955612.1

4. B-ketoacyl synthetase (n-C16:1)
   Acetyl-CoA + 19 H+ + 7 Malonyl-CoA + 13 NADPH -> 7 CO2 + 8 CoA + 6 H2O + Hexadecenoate (n-C16:1) + 13 NADP+  (cytosol)
   Genes: WP_072952831.1 and WP_072955612.1

Genes: WP_072952831.1, WP_072955612.1

Subsystem: Fatty acid synthesis